L-homocysteine biosynthesis in Metschnikowia bicuspidata var. bicuspidata NRRL YB-4993

Class: Amino-acid biosynthesis. Proteins placed by automatic annotation (unreviewed entries).

Sub-pathway: L-homocysteine from S-adenosyl-L-homocysteine
Step 1 of 1: adenosylhomocysteinase (EC 3.13.2.1). Genes: METBIDRAFT_79829 (A0A1A0H5S2)
  S-adenosyl-L-homocysteine + H2O = L-homocysteine + adenosine [RHEA:21708]
